# DNA replication - Candidatus Moanibacter tarae
KEGG pathway mtar03030
Organism: Candidatus Moanibacter tarae (Prokaryotes > Bacteria > Verrucomicrobiota > Moanibacter)
Genes are placed on KEGG's reference pathway by orthology. The organism may not use every step.
Class: Genetic Information Processing > Replication and repair

A complex network of interacting proteins and enzymes is required for DNA replication. Generally, DNA replication follows a multistep enzymatic pathway. At the DNA replication fork, a DNA helicase (DnaB or MCM complex) precedes the DNA synthetic machinery and unwinds the duplex parental DNA in cooperation with the SSB or RPA. On the leading strand, replication occurs continuously in a 5 to 3 direction, whereas on the lagging strand, DNA replication occurs discontinuously by synthesis and joining of short Okazaki fragments. In prokaryotes, the leading strand replication apparatus consists of a DNA polymerase (pol III core), a sliding clamp (beta), and a clamp loader (gamma delta complex). The DNA primase (DnaG) is needed to form RNA primers. Normally, during replication of the lagging-strand DNA template, an RNA primer is removed either by an RNase H or by the 5 to 3 exonuclease activity of DNA pol I, and the DNA ligase joins the Okazaki fragments. In eukaryotes, three DNA polymerases (alpha, delta, and epsilon) have been identified. DNA primase forms a permanent complex with DNA polymerase alpha. PCNA and RFC function as a clamp and a clamp loader. FEN 1 and RNase H1 remove the RNA from the Okazaki fragments and DNA ligase I joins the DNA.

## Genes
* dnaE (DF168_00512): DNA polymerase III subunit alpha [K02337; EC 2.7.7.7]
* dnaX_1 (DF168_01057): DNA polymerase III subunit tau [K02343; EC 2.7.7.7]
* dnaX_2 (DF168_01170): DNA polymerase III subunit tau [K02343; EC 2.7.7.7]
* dnaN (DF168_01998): Beta sliding clamp [K02338; EC 2.7.7.7]
* dnaC (DF168_02221): Replicative DNA helicase [K02314; EC 5.6.2.3]
* dnaG (DF168_01504): DNA primase [K02316; EC 2.7.7.101]
* ssb (DF168_02219): Single-stranded DNA-binding protein [K03111]
* rnhB (DF168_00516): Ribonuclease HII [K03470; EC 3.1.26.4]
* rnhC (DF168_00515): Ribonuclease HIII [K03471; EC 3.1.26.4]
* polA (DF168_01776): DNA polymerase I [K02335; EC 2.7.7.7]
* ligA (DF168_00618): DNA ligase [K01972; EC 6.5.1.2]
